# Polycomb repressive complex - Trametes versicolor
KEGG pathway tvs03083
Organism: Trametes versicolor (Eukaryotes > Fungi > Basidiomycetes > Agaricomycetes)
Derived from the reference map by orthology, which does not show that the pathway is active here.
Only part of this genome's gene assignments is listed here.
Class: Genetic Information Processing > Chromosome

Genes
- TRAVEDRAFT_118908: S-phase kinase-associated protein 1A-like protein [K03094]
- TRAVEDRAFT_126290: uncharacterized protein [K03115]
- TRAVEDRAFT_70218: uncharacterized protein [K03115]
- TRAVEDRAFT_145600: histone deacetylase RPD3 [K06067; EC 3.5.1.98]
- TRAVEDRAFT_158884: histone deacetylase [K06067; EC 3.5.1.98]
- TRAVEDRAFT_56557: histone deacetylase [K06067; EC 3.5.1.98]
- TRAVEDRAFT_70131: uncharacterized protein [K09404]
- TRAVEDRAFT_55539: TPR-like protein [K09667; EC 2.4.1.255]
- TRAVEDRAFT_109189: histone acetyltransferase type B subunit 2 [K10752]
- TRAVEDRAFT_114559: WD40 repeat-like protein [K11805]
- TRAVEDRAFT_144972: cysteine proteinase [K11838; EC 3.4.19.12]
- TRAVEDRAFT_171374: cysteine proteinase [K11844; EC 3.4.19.12]
- TRAVEDRAFT_68214: uncharacterized protein [K14827]
- TRAVEDRAFT_139926: WD40 repeat-like protein [K14963]
- TRAVEDRAFT_148458: WD40 repeat-like protein [K14963]
